Pathway: Butanoate metabolism - Sphingomonas aliaeris
KEGG pathway sari00650
Organism: Sphingomonas aliaeris (Prokaryotes > Bacteria > Alphaproteobacteria > Sphingomonas)
Projected from a reference pathway through KEGG orthologs, so not all of it need apply to this organism.
Class: Metabolism > Carbohydrate metabolism

Reactions
Acetyl-CoA <=> Acetoacetyl-CoA. 2 Acetyl-CoA <=> CoA + Acetoacetyl-CoA (R00238, EC 2.3.1.9). Catalysed by acetyl-CoA C-acetyltransferase: H5J25_08020, H5J25_08390, H5J25_13145, H5J25_15980.
Acetoacetate <=> (R)-3-Hydroxybutanoate. (R)-3-Hydroxybutanoate + NAD+ <=> Acetoacetate + NADH + H+ (R01361, EC 1.1.1.30). Catalysed by 3-hydroxybutyrate dehydrogenase: H5J25_12445.
Succinate semialdehyde => Succinate. Succinate semialdehyde + NAD+ + H2O <=> Succinate + NADH + H+ (R00713, EC 1.2.1.16). Catalysed by succinate-semialdehyde dehydrogenase / glutarate-semialdehyde dehydrogenase: H5J25_12900.
Succinate semialdehyde => Succinate. Succinate semialdehyde + NADP+ + H2O <=> Succinate + NADPH + H+ (R00714, EC 1.2.1.16, 1.2.1.79). Catalysed by succinate-semialdehyde dehydrogenase / glutarate-semialdehyde dehydrogenase: H5J25_12900.
Acetoacetate <=> Acetoacetyl-CoA. Succinyl-CoA + Acetoacetate <=> Succinate + Acetoacetyl-CoA (R00410, EC 2.8.3.5). Catalysed by 3-oxoacid CoA-transferase subunit A: H5J25_07720; 3-oxoacid CoA-transferase subunit B: H5J25_07710.
Succinate <=> Fumarate. Quinone + Succinate <=> Hydroquinone + Fumarate (R02164, EC 1.3.5.1). Catalysed by succinate dehydrogenase flavoprotein subunit: H5J25_03620; succinate dehydrogenase iron-sulfur subunit: H5J25_03640; succinate dehydrogenase cytochrome b subunit: sdhC (H5J25_03610); succinate dehydrogenase membrane anchor subunit: sdhD (H5J25_03615).
Pyruvate => (S)-2-Acetolactate. (S)-2-Acetolactate + CO2 <=> 2 Pyruvate (R00226, EC 2.2.1.6). Catalysed by acetolactate synthase I/II/III large subunit: H5J25_07665, H5J25_11235; acetolactate synthase I/III small subunit: ilvN (H5J25_11240).
Crotonoyl-CoA <=> (S)-3-Hydroxybutanoyl-CoA. (S)-3-Hydroxybutanoyl-CoA <=> Crotonoyl-CoA + H2O (R03026, EC 4.2.1.17). Catalysed by enoyl-CoA hydratase: H5J25_16600.
(S)-3-Hydroxybutanoyl-CoA <=> Acetoacetyl-CoA. (S)-3-Hydroxybutanoyl-CoA + NAD+ <=> Acetoacetyl-CoA + NADH + H+ (R01975, EC 1.1.1.35). Catalysed by 3-hydroxyacyl-CoA dehydrogenase: H5J25_11740.
(S)-3-Hydroxybutanoyl-CoA <=> Acetoacetyl-CoA. (S)-3-Hydroxybutanoyl-CoA + NADP+ <=> Acetoacetyl-CoA + NADPH + H+ (R01976, EC 1.1.1.157). Catalysed by 3-hydroxybutyryl-CoA dehydrogenase: H5J25_01185.
(R)-3-Hydroxybutanoyl-CoA <=> Acetoacetyl-CoA. (R)-3-Hydroxybutanoyl-CoA + NADP+ <=> Acetoacetyl-CoA + NADPH + H+ (R01977, EC 1.1.1.36). Catalysed by acetoacetyl-CoA reductase: phbB (H5J25_01040).
(R)-3-Hydroxybutanoyl-CoA <=> Poly-beta-hydroxybutyrate. n (R)-3-Hydroxybutanoyl-CoA <=> Poly-beta-hydroxybutyrate + n CoA (R04254, EC 2.3.1.304). Catalysed by poly[(R)-3-hydroxyalkanoate] polymerase subunit PhaC: H5J25_04955, H5J25_10750, phaC (H5J25_17080).
Poly-beta-hydroxybutyrate <=> (R)-3-((R)-3-Hydroxybutanoyloxy)butanoate. Poly-beta-hydroxybutyrate + H2O <=> Poly[(R)-3-hydroxybutanoate]x + (R)-3-((R)-3-Hydroxybutanoyloxy)butanoate (R05118, EC 3.1.1.75). Catalysed by poly(3-hydroxybutyrate) depolymerase: H5J25_08010.
